Organism: Musa acuminata
Source: MapMan bin assignment (PLAZA 5.0)

Genes assigned to this bin (8):
Ma02_g00310, Ma08_g32050, Ma11_g11060, Ma07_g12800, Ma05_g25400, Ma10_g25040, Ma08_g17620, Ma08_g10220

MapMan bin: Protein modification > phosphorylation > protein serine/threonine phosphatase superfamily > PPM/PP2C Mn/Mg-dependent phosphatase families > clade H phosphatase
Identifier: 18.4.25.2.8
Parent bin: Protein modification > phosphorylation > protein serine/threonine phosphatase superfamily > PPM/PP2C Mn/Mg-dependent phosphatase families
